Fatty acid oxidation in Homo sapiens (part 9 of 9)
Subsystem of ecHumanGEM (ecModels, model), a genome-scale metabolic model of Homo sapiens. It holds 1387 reactions and 69 genes.

1235. Fatty Acid Beta Oxidation (C16:2->C14:2), Mitochondrial (No1) (FAOXC162C142mNo1)
   CoA [mitochondria] + FAD [mitochondria] + H2O [mitochondria] + NAD+ [mitochondria] + 7,10-Hexadecadienoyl Coenzyme A [mitochondria] + 6.825e-06 prot_P49748 [cytosol] + 6.825e-06 prot_P40939 [cytosol] + 6.825e-06 prot_P55084 [cytosol] -> acetyl-CoA [mitochondria] + FADH2 [mitochondria] + H+ [mitochondria] + NADH [mitochondria] + 5,8-Tetradecadienoyl Coenzyme A [mitochondria]
   Genes: ACADVL and HADHA and HADHB

1236. Fatty Acid Beta Oxidation (C18:2->C18:2Oh), Mitochondrial (No1) (FAOXC182C182OHmNo1)
   FAD [mitochondria] + H2O [mitochondria] + linoleoyl-CoA [mitochondria] + 4.9017e-08 prot_P49748 [cytosol] + 4.9017e-08 prot_P40939 [cytosol] -> FADH2 [mitochondria] + 3-Hydroxyoctadecadienoyl Coenzyme A [mitochondria]
   Genes: ACADVL and HADHA

1237. Long-Chain-Fatty-Acid- Coenzyme A Ligase (reversible) (arm) (arm_RE1514M_REV)
   AMP + linoleoyl-CoA + PPi -> pmet_RE1514M_REV  (mitochondria)
   Genes: ACSL4 or ACSL3 or ACSL1 or ACSL6 or ACSL5

1238. Long-Chain-Fatty-Acid- Coenzyme A Ligase (reversible) (No1) (RE1514M_REVNo1)
   4.6296e-05 prot_O60488 [cytosol] + pmet_RE1514M_REV [mitochondria] -> ATP [mitochondria] + CoA [mitochondria] + linoleate [mitochondria]
   Genes: ACSL4

1239. Long-Chain-Fatty-Acid- Coenzyme A Ligase (reversible) (No2) (RE1514M_REVNo2)
   4.6296e-05 prot_O95573 [cytosol] + pmet_RE1514M_REV [mitochondria] -> ATP [mitochondria] + CoA [mitochondria] + linoleate [mitochondria]
   Genes: ACSL3

1240. Long-Chain-Fatty-Acid- Coenzyme A Ligase (reversible) (No3) (RE1514M_REVNo3)
   4.6296e-05 prot_P33121 [cytosol] + pmet_RE1514M_REV [mitochondria] -> ATP [mitochondria] + CoA [mitochondria] + linoleate [mitochondria]
   Genes: ACSL1

1241. Long-Chain-Fatty-Acid- Coenzyme A Ligase (reversible) (No4) (RE1514M_REVNo4)
   4.6296e-05 prot_Q9UKU0 [cytosol] + pmet_RE1514M_REV [mitochondria] -> ATP [mitochondria] + CoA [mitochondria] + linoleate [mitochondria]
   Genes: ACSL6

1242. Long-Chain-Fatty-Acid- Coenzyme A Ligase (reversible) (No5) (RE1514M_REVNo5)
   4.6296e-05 prot_Q9ULC5 [cytosol] + pmet_RE1514M_REV [mitochondria] -> ATP [mitochondria] + CoA [mitochondria] + linoleate [mitochondria]
   Genes: ACSL5

1243. Long-Chain-Fatty-Acid- Coenzyme A Ligase (No2) (RE1514MNo2)
   4.6296e-05 prot_O95573 [cytosol] + pmet_RE1514M [mitochondria] -> AMP [mitochondria] + linoleoyl-CoA [mitochondria] + PPi [mitochondria]
   Genes: ACSL3

1244. Long-Chain-Fatty-Acid- Coenzyme A Ligase (No3) (RE1514MNo3)
   4.6296e-05 prot_P33121 [cytosol] + pmet_RE1514M [mitochondria] -> AMP [mitochondria] + linoleoyl-CoA [mitochondria] + PPi [mitochondria]
   Genes: ACSL1

1245. Long-Chain-Fatty-Acid- Coenzyme A Ligase (No4) (RE1514MNo4)
   4.6296e-05 prot_Q9UKU0 [cytosol] + pmet_RE1514M [mitochondria] -> AMP [mitochondria] + linoleoyl-CoA [mitochondria] + PPi [mitochondria]
   Genes: ACSL6

1246. Long-Chain-Fatty-Acid- Coenzyme A Ligase (No5) (RE1514MNo5)
   4.6296e-05 prot_Q9ULC5 [cytosol] + pmet_RE1514M [mitochondria] -> AMP [mitochondria] + linoleoyl-CoA [mitochondria] + PPi [mitochondria]
   Genes: ACSL5

1247. Long-Chain-Fatty-Acid- Coenzyme A Ligase (arm) (arm_RE1514X)
   ATP + CoA + linoleate -> pmet_RE1514X  (peroxisome)
   Genes: ACSL4 or ACSL3 or SLC27A2 or ACSL1 or ACSL6 or ACSL5

1248. Long-Chain-Fatty-Acid- Coenzyme A Ligase (No1) (RE1514XNo1)
   4.6296e-05 prot_O60488 [cytosol] + pmet_RE1514X [peroxisome] -> AMP [peroxisome] + linoleoyl-CoA [peroxisome] + PPi [peroxisome]
   Genes: ACSL4

1249. RE1516X (arm) (arm_RE1516X)
   FAD + linoleoyl-CoA -> pmet_RE1516X  (peroxisome)
   Genes: ACOX3 or ACOX1

1250. RE1516X (No1) (RE1516XNo1)
   8.0051e-05 prot_O15254 [cytosol] + pmet_RE1516X [peroxisome] -> FADH2 [peroxisome] + trans,cis,cis-2,9,12-octadecatrienoyl-CoA [peroxisome]
   Genes: ACOX3

1251. RE1516X (reversible) (arm) (arm_RE1516X_REV)
   FADH2 + trans,cis,cis-2,9,12-octadecatrienoyl-CoA -> pmet_RE1516X_REV  (peroxisome)
   Genes: ACOX3 or ACOX1

1252. RE1516X (reversible) (No1) (RE1516X_REVNo1)
   8.0051e-05 prot_O15254 [cytosol] + pmet_RE1516X_REV [peroxisome] -> FAD [peroxisome] + linoleoyl-CoA [peroxisome]
   Genes: ACOX3

1253. Long-Chain-Fatty-Acid- Coenzyme A Ligase (reversible) (arm) (arm_RE1514X_REV)
   AMP + linoleoyl-CoA + PPi -> pmet_RE1514X_REV  (peroxisome)
   Genes: ACSL4 or ACSL3 or SLC27A2 or ACSL1 or ACSL6 or ACSL5

1254. Long-Chain-Fatty-Acid- Coenzyme A Ligase (reversible) (No1) (RE1514X_REVNo1)
   4.6296e-05 prot_O60488 [cytosol] + pmet_RE1514X_REV [peroxisome] -> ATP [peroxisome] + CoA [peroxisome] + linoleate [peroxisome]
   Genes: ACSL4

1255. Long-Chain-Fatty-Acid- Coenzyme A Ligase (reversible) (No2) (RE1514X_REVNo2)
   4.6296e-05 prot_O95573 [cytosol] + pmet_RE1514X_REV [peroxisome] -> ATP [peroxisome] + CoA [peroxisome] + linoleate [peroxisome]
   Genes: ACSL3

1256. Long-Chain-Fatty-Acid- Coenzyme A Ligase (reversible) (No3) (RE1514X_REVNo3)
   4.6296e-05 prot_O14975 [cytosol] + pmet_RE1514X_REV [peroxisome] -> ATP [peroxisome] + CoA [peroxisome] + linoleate [peroxisome]
   Genes: SLC27A2

1257. Long-Chain-Fatty-Acid- Coenzyme A Ligase (reversible) (No4) (RE1514X_REVNo4)
   4.6296e-05 prot_P33121 [cytosol] + pmet_RE1514X_REV [peroxisome] -> ATP [peroxisome] + CoA [peroxisome] + linoleate [peroxisome]
   Genes: ACSL1

1258. Long-Chain-Fatty-Acid- Coenzyme A Ligase (reversible) (No5) (RE1514X_REVNo5)
   4.6296e-05 prot_Q9UKU0 [cytosol] + pmet_RE1514X_REV [peroxisome] -> ATP [peroxisome] + CoA [peroxisome] + linoleate [peroxisome]
   Genes: ACSL6

1259. Long-Chain-Fatty-Acid- Coenzyme A Ligase (reversible) (No6) (RE1514X_REVNo6)
   4.6296e-05 prot_Q9ULC5 [cytosol] + pmet_RE1514X_REV [peroxisome] -> ATP [peroxisome] + CoA [peroxisome] + linoleate [peroxisome]
   Genes: ACSL5

1260. RE1516X (reversible) (No2) (RE1516X_REVNo2)
   8.0051e-05 prot_Q15067 [cytosol] + pmet_RE1516X_REV [peroxisome] -> FAD [peroxisome] + linoleoyl-CoA [peroxisome]
   Genes: ACOX1

1261. RE1516X (No2) (RE1516XNo2)
   8.0051e-05 prot_Q15067 [cytosol] + pmet_RE1516X [peroxisome] -> FADH2 [peroxisome] + trans,cis,cis-2,9,12-octadecatrienoyl-CoA [peroxisome]
   Genes: ACOX1

1262. Long-Chain-Fatty-Acid- Coenzyme A Ligase (No2) (RE1514XNo2)
   4.6296e-05 prot_O95573 [cytosol] + pmet_RE1514X [peroxisome] -> AMP [peroxisome] + linoleoyl-CoA [peroxisome] + PPi [peroxisome]
   Genes: ACSL3

1263. Long-Chain-Fatty-Acid- Coenzyme A Ligase (No3) (RE1514XNo3)
   4.6296e-05 prot_O14975 [cytosol] + pmet_RE1514X [peroxisome] -> AMP [peroxisome] + linoleoyl-CoA [peroxisome] + PPi [peroxisome]
   Genes: SLC27A2

1264. Long-Chain-Fatty-Acid- Coenzyme A Ligase (No4) (RE1514XNo4)
   4.6296e-05 prot_P33121 [cytosol] + pmet_RE1514X [peroxisome] -> AMP [peroxisome] + linoleoyl-CoA [peroxisome] + PPi [peroxisome]
   Genes: ACSL1

1265. Long-Chain-Fatty-Acid- Coenzyme A Ligase (No5) (RE1514XNo5)
   4.6296e-05 prot_Q9UKU0 [cytosol] + pmet_RE1514X [peroxisome] -> AMP [peroxisome] + linoleoyl-CoA [peroxisome] + PPi [peroxisome]
   Genes: ACSL6

1266. Long-Chain-Fatty-Acid- Coenzyme A Ligase (No6) (RE1514XNo6)
   4.6296e-05 prot_Q9ULC5 [cytosol] + pmet_RE1514X [peroxisome] -> AMP [peroxisome] + linoleoyl-CoA [peroxisome] + PPi [peroxisome]
   Genes: ACSL5

1267. RE1517X (arm) (arm_RE1517X)
   cis,cis-palmito-7,10-dienoyl-CoA + FAD -> pmet_RE1517X  (peroxisome)
   Genes: ACOX3 or ACOX1

1268. RE1517X (No1) (RE1517XNo1)
   8.0051e-05 prot_O15254 [cytosol] + pmet_RE1517X [peroxisome] -> FADH2 [peroxisome] + trans,cis,cis-2,7,10-hexadecatrienoyl-CoA [peroxisome]
   Genes: ACOX3

1269. RE1517X (reversible) (arm) (arm_RE1517X_REV)
   FADH2 + trans,cis,cis-2,7,10-hexadecatrienoyl-CoA -> pmet_RE1517X_REV  (peroxisome)
   Genes: ACOX3 or ACOX1

1270. RE1517X (reversible) (No1) (RE1517X_REVNo1)
   8.0051e-05 prot_O15254 [cytosol] + pmet_RE1517X_REV [peroxisome] -> cis,cis-palmito-7,10-dienoyl-CoA [peroxisome] + FAD [peroxisome]
   Genes: ACOX3

1271. RE1517X (reversible) (No2) (RE1517X_REVNo2)
   8.0051e-05 prot_Q15067 [cytosol] + pmet_RE1517X_REV [peroxisome] -> cis,cis-palmito-7,10-dienoyl-CoA [peroxisome] + FAD [peroxisome]
   Genes: ACOX1

1272. RE1517X (No2) (RE1517XNo2)
   8.0051e-05 prot_Q15067 [cytosol] + pmet_RE1517X [peroxisome] -> FADH2 [peroxisome] + trans,cis,cis-2,7,10-hexadecatrienoyl-CoA [peroxisome]
   Genes: ACOX1

1273. RE1518X (arm) (arm_RE1518X)
   cis,cis-myristo-5,8-dienoyl-CoA + FAD -> pmet_RE1518X  (peroxisome)
   Genes: ACOX3 or ACOX1

1274. RE1518X (No1) (RE1518XNo1)
   8.0051e-05 prot_O15254 [cytosol] + pmet_RE1518X [peroxisome] -> FADH2 [peroxisome] + trans-2-cis,cis-5,8-tetradecatrienoyl-CoA [peroxisome]
   Genes: ACOX3

1275. RE1518X (reversible) (arm) (arm_RE1518X_REV)
   FADH2 + trans-2-cis,cis-5,8-tetradecatrienoyl-CoA -> pmet_RE1518X_REV  (peroxisome)
   Genes: ACOX3 or ACOX1

1276. RE1518X (reversible) (No1) (RE1518X_REVNo1)
   8.0051e-05 prot_O15254 [cytosol] + pmet_RE1518X_REV [peroxisome] -> cis,cis-myristo-5,8-dienoyl-CoA [peroxisome] + FAD [peroxisome]
   Genes: ACOX3

1277. RE1518X (reversible) (No2) (RE1518X_REVNo2)
   8.0051e-05 prot_Q15067 [cytosol] + pmet_RE1518X_REV [peroxisome] -> cis,cis-myristo-5,8-dienoyl-CoA [peroxisome] + FAD [peroxisome]
   Genes: ACOX1

1278. RE1518X (No2) (RE1518XNo2)
   8.0051e-05 prot_Q15067 [cytosol] + pmet_RE1518X [peroxisome] -> FADH2 [peroxisome] + trans-2-cis,cis-5,8-tetradecatrienoyl-CoA [peroxisome]
   Genes: ACOX1

1279. 3-Hydroxyacyl Coenzyme A Dehydrogenase (arm) (arm_RE2910M)
   NAD+ + 3(S)-3-Hydroxydodecen-(5Z)-Oyl Coenzyme A -> pmet_RE2910M  (mitochondria)
   Genes: HSD17B10 or HADHA or EHHADH or HSD17B4 or HADHB or HADH

1280. 3-Hydroxyacyl Coenzyme A Dehydrogenase (No1) (RE2910MNo1)
   1.5288e-07 prot_Q99714 [cytosol] + pmet_RE2910M [mitochondria] -> H+ [mitochondria] + NADH [mitochondria] + 3-Oxolaur-Cis-5-Enoyl Coenzyme A [mitochondria]
   Genes: HSD17B10

1281. 3-Hydroxyacyl Coenzyme A Dehydrogenase (reversible) (arm) (arm_RE2910M_REV)
   H+ + NADH + 3-Oxolaur-Cis-5-Enoyl Coenzyme A -> pmet_RE2910M_REV  (mitochondria)
   Genes: HSD17B10 or HADHA or EHHADH or HSD17B4 or HADHB or HADH

1282. 3-Hydroxyacyl Coenzyme A Dehydrogenase (reversible) (No1) (RE2910M_REVNo1)
   5.4466e-07 prot_Q99714 [cytosol] + pmet_RE2910M_REV [mitochondria] -> NAD+ [mitochondria] + 3(S)-3-Hydroxydodecen-(5Z)-Oyl Coenzyme A [mitochondria]
   Genes: HSD17B10

1283. Enoyl Coenzyme A Hydratase (reversible) (arm) (arm_RE2921M_REV)
   3(S)-3-Hydroxydodecen-(5Z)-Oyl Coenzyme A -> pmet_RE2921M_REV  (mitochondria)
   Genes: HADHA or EHHADH or ECHS1 or HADHB

1284. Enoyl Coenzyme A Hydratase (reversible) (No1) (RE2921M_REVNo1)
   4.9017e-08 prot_P40939 [cytosol] + pmet_RE2921M_REV [mitochondria] -> H2O [mitochondria] + Trans,Cis-Dodeca-2,5-Dienoyl Coenzyme A [mitochondria]
   Genes: HADHA

1285. RE2915M (arm) (arm_RE2915M)
   FADH2 + Trans,Cis-Dodeca-2,5-Dienoyl Coenzyme A -> pmet_RE2915M  (mitochondria)
   Genes: ACADL or ACADM or ACOX1 or ACADSB

1286. RE2915M (No1) (RE2915MNo1)
   0.00012346 prot_P28330 [cytosol] + pmet_RE2915M [mitochondria] -> (5Z)-dodecenoyl-CoA [mitochondria] + FAD [mitochondria]
   Genes: ACADL

1287. RE2915M (reversible) (arm) (arm_RE2915M_REV)
   (5Z)-dodecenoyl-CoA + FAD -> pmet_RE2915M_REV  (mitochondria)
   Genes: ACADL or ACADM or ACOX1 or ACADSB

1288. RE2915M (reversible) (No1) (RE2915M_REVNo1)
   0.00012346 prot_P28330 [cytosol] + pmet_RE2915M_REV [mitochondria] -> FADH2 [mitochondria] + Trans,Cis-Dodeca-2,5-Dienoyl Coenzyme A [mitochondria]
   Genes: ACADL

1289. Enoyl Coenzyme A Hydratase (arm) (arm_RE2921M)
   H2O + Trans,Cis-Dodeca-2,5-Dienoyl Coenzyme A -> pmet_RE2921M  (mitochondria)
   Genes: HADHA or EHHADH or ECHS1 or HADHB

1290. Enoyl Coenzyme A Hydratase (No1) (RE2921MNo1)
   4.9017e-08 prot_P40939 [cytosol] + pmet_RE2921M [mitochondria] -> 3(S)-3-Hydroxydodecen-(5Z)-Oyl Coenzyme A [mitochondria]
   Genes: HADHA

1291. Enoyl Coenzyme A Hydratase (No2) (RE2921MNo2)
   1.5288e-07 prot_Q08426 [cytosol] + pmet_RE2921M [mitochondria] -> 3(S)-3-Hydroxydodecen-(5Z)-Oyl Coenzyme A [mitochondria]
   Genes: EHHADH

1292. Enoyl Coenzyme A Hydratase (No3) (RE2921MNo3)
   4.9017e-08 prot_P30084 [cytosol] + pmet_RE2921M [mitochondria] -> 3(S)-3-Hydroxydodecen-(5Z)-Oyl Coenzyme A [mitochondria]
   Genes: ECHS1

1293. Enoyl Coenzyme A Hydratase (No4) (RE2921MNo4)
   1.8769e-05 prot_P55084 [cytosol] + pmet_RE2921M [mitochondria] -> 3(S)-3-Hydroxydodecen-(5Z)-Oyl Coenzyme A [mitochondria]
   Genes: HADHB

1294. RE2915M (reversible) (No2) (RE2915M_REVNo2)
   1.4468e-05 prot_P11310 [cytosol] + pmet_RE2915M_REV [mitochondria] -> FADH2 [mitochondria] + Trans,Cis-Dodeca-2,5-Dienoyl Coenzyme A [mitochondria]
   Genes: ACADM

1295. RE2915M (reversible) (No3) (RE2915M_REVNo3)
   8.0051e-05 prot_Q15067 [cytosol] + pmet_RE2915M_REV [mitochondria] -> FADH2 [mitochondria] + Trans,Cis-Dodeca-2,5-Dienoyl Coenzyme A [mitochondria]
   Genes: ACOX1

1296. RE2915M (reversible) (No4) (RE2915M_REVNo4)
   6.825e-06 prot_P45954 [cytosol] + pmet_RE2915M_REV [mitochondria] -> FADH2 [mitochondria] + Trans,Cis-Dodeca-2,5-Dienoyl Coenzyme A [mitochondria]
   Genes: ACADSB

1297. RE2915M (No2) (RE2915MNo2)
   1.4468e-05 prot_P11310 [cytosol] + pmet_RE2915M [mitochondria] -> (5Z)-dodecenoyl-CoA [mitochondria] + FAD [mitochondria]
   Genes: ACADM

1298. RE2915M (No3) (RE2915MNo3)
   8.0051e-05 prot_Q15067 [cytosol] + pmet_RE2915M [mitochondria] -> (5Z)-dodecenoyl-CoA [mitochondria] + FAD [mitochondria]
   Genes: ACOX1

1299. RE2915M (No4) (RE2915MNo4)
   6.825e-06 prot_P45954 [cytosol] + pmet_RE2915M [mitochondria] -> (5Z)-dodecenoyl-CoA [mitochondria] + FAD [mitochondria]
   Genes: ACADSB

1300. Enoyl Coenzyme A Hydratase (reversible) (No2) (RE2921M_REVNo2)
   1.5288e-07 prot_Q08426 [cytosol] + pmet_RE2921M_REV [mitochondria] -> H2O [mitochondria] + Trans,Cis-Dodeca-2,5-Dienoyl Coenzyme A [mitochondria]
   Genes: EHHADH

1301. Enoyl Coenzyme A Hydratase (reversible) (No3) (RE2921M_REVNo3)
   4.9017e-08 prot_P30084 [cytosol] + pmet_RE2921M_REV [mitochondria] -> H2O [mitochondria] + Trans,Cis-Dodeca-2,5-Dienoyl Coenzyme A [mitochondria]
   Genes: ECHS1

1302. Enoyl Coenzyme A Hydratase (reversible) (No4) (RE2921M_REVNo4)
   1.8769e-05 prot_P55084 [cytosol] + pmet_RE2921M_REV [mitochondria] -> H2O [mitochondria] + Trans,Cis-Dodeca-2,5-Dienoyl Coenzyme A [mitochondria]
   Genes: HADHB

1303. 3-Hydroxyacyl Coenzyme A Dehydrogenase (reversible) (No2) (RE2910M_REVNo2)
   4.9017e-08 prot_P40939 [cytosol] + pmet_RE2910M_REV [mitochondria] -> NAD+ [mitochondria] + 3(S)-3-Hydroxydodecen-(5Z)-Oyl Coenzyme A [mitochondria]
   Genes: HADHA

1304. 3-Hydroxyacyl Coenzyme A Dehydrogenase (reversible) (No3) (RE2910M_REVNo3)
   5.4466e-07 prot_Q08426 [cytosol] + pmet_RE2910M_REV [mitochondria] -> NAD+ [mitochondria] + 3(S)-3-Hydroxydodecen-(5Z)-Oyl Coenzyme A [mitochondria]
   Genes: EHHADH

1305. 3-Hydroxyacyl Coenzyme A Dehydrogenase (reversible) (No4) (RE2910M_REVNo4)
   6.6138e-11 prot_P51659 [cytosol] + pmet_RE2910M_REV [mitochondria] -> NAD+ [mitochondria] + 3(S)-3-Hydroxydodecen-(5Z)-Oyl Coenzyme A [mitochondria]
   Genes: HSD17B4

1306. 3-Hydroxyacyl Coenzyme A Dehydrogenase (reversible) (No5) (RE2910M_REVNo5)
   1.8769e-05 prot_P55084 [cytosol] + pmet_RE2910M_REV [mitochondria] -> NAD+ [mitochondria] + 3(S)-3-Hydroxydodecen-(5Z)-Oyl Coenzyme A [mitochondria]
   Genes: HADHB

1307. 3-Hydroxyacyl Coenzyme A Dehydrogenase (reversible) (No6) (RE2910M_REVNo6)
   5.4466e-07 prot_Q16836 [cytosol] + pmet_RE2910M_REV [mitochondria] -> NAD+ [mitochondria] + 3(S)-3-Hydroxydodecen-(5Z)-Oyl Coenzyme A [mitochondria]
   Genes: HADH

1308. 3-Hydroxyacyl Coenzyme A Dehydrogenase (No2) (RE2910MNo2)
   4.9017e-08 prot_P40939 [cytosol] + pmet_RE2910M [mitochondria] -> H+ [mitochondria] + NADH [mitochondria] + 3-Oxolaur-Cis-5-Enoyl Coenzyme A [mitochondria]
   Genes: HADHA

1309. 3-Hydroxyacyl Coenzyme A Dehydrogenase (No3) (RE2910MNo3)
   1.5288e-07 prot_Q08426 [cytosol] + pmet_RE2910M [mitochondria] -> H+ [mitochondria] + NADH [mitochondria] + 3-Oxolaur-Cis-5-Enoyl Coenzyme A [mitochondria]
   Genes: EHHADH

1310. 3-Hydroxyacyl Coenzyme A Dehydrogenase (No4) (RE2910MNo4)
   6.6138e-11 prot_P51659 [cytosol] + pmet_RE2910M [mitochondria] -> H+ [mitochondria] + NADH [mitochondria] + 3-Oxolaur-Cis-5-Enoyl Coenzyme A [mitochondria]
   Genes: HSD17B4

1311. 3-Hydroxyacyl Coenzyme A Dehydrogenase (No5) (RE2910MNo5)
   1.8769e-05 prot_P55084 [cytosol] + pmet_RE2910M [mitochondria] -> H+ [mitochondria] + NADH [mitochondria] + 3-Oxolaur-Cis-5-Enoyl Coenzyme A [mitochondria]
   Genes: HADHB

1312. 3-Hydroxyacyl Coenzyme A Dehydrogenase (No6) (RE2910MNo6)
   1.5288e-07 prot_Q16836 [cytosol] + pmet_RE2910M [mitochondria] -> H+ [mitochondria] + NADH [mitochondria] + 3-Oxolaur-Cis-5-Enoyl Coenzyme A [mitochondria]
   Genes: HADH

1313. 3-Hydroxyacyl Coenzyme A Dehydrogenase (arm) (arm_RE2910X)
   NAD+ + 3(S)-3-Hydroxydodecen-(5Z)-Oyl Coenzyme A -> pmet_RE2910X  (peroxisome)
   Genes: EHHADH or HSD17B4

1314. 3-Hydroxyacyl Coenzyme A Dehydrogenase (No1) (RE2910XNo1)
   1.5288e-07 prot_Q08426 [cytosol] + pmet_RE2910X [peroxisome] -> H+ [peroxisome] + NADH [peroxisome] + 3-Oxolaur-Cis-5-Enoyl Coenzyme A [peroxisome]
   Genes: EHHADH

1315. 3-Hydroxyacyl Coenzyme A Dehydrogenase (reversible) (arm) (arm_RE2910X_REV)
   H+ + NADH + 3-Oxolaur-Cis-5-Enoyl Coenzyme A -> pmet_RE2910X_REV  (peroxisome)
   Genes: EHHADH or HSD17B4

1316. 3-Hydroxyacyl Coenzyme A Dehydrogenase (reversible) (No1) (RE2910X_REVNo1)
   5.4466e-07 prot_Q08426 [cytosol] + pmet_RE2910X_REV [peroxisome] -> NAD+ [peroxisome] + 3(S)-3-Hydroxydodecen-(5Z)-Oyl Coenzyme A [peroxisome]
   Genes: EHHADH

1317. Enoyl Coenzyme A Hydratase (reversible) (No1) (RE2921X_REVNo1)
   3(S)-3-Hydroxydodecen-(5Z)-Oyl Coenzyme A [peroxisome] + 1.5288e-07 prot_Q08426 [cytosol] -> H2O [peroxisome] + Trans,Cis-Dodeca-2,5-Dienoyl Coenzyme A [peroxisome]
   Genes: EHHADH

1318. RE2915X (arm) (arm_RE2915X)
   FADH2 + Trans,Cis-Dodeca-2,5-Dienoyl Coenzyme A -> pmet_RE2915X  (peroxisome)
   Genes: ACOX3 or ACOX1

1319. RE2915X (No1) (RE2915XNo1)
   8.0051e-05 prot_O15254 [cytosol] + pmet_RE2915X [peroxisome] -> (5Z)-dodecenoyl-CoA [peroxisome] + FAD [peroxisome]
   Genes: ACOX3

1320. RE2915X (reversible) (arm) (arm_RE2915X_REV)
   (5Z)-dodecenoyl-CoA + FAD -> pmet_RE2915X_REV  (peroxisome)
   Genes: ACOX3 or ACOX1

1321. RE2915X (reversible) (No1) (RE2915X_REVNo1)
   8.0051e-05 prot_O15254 [cytosol] + pmet_RE2915X_REV [peroxisome] -> FADH2 [peroxisome] + Trans,Cis-Dodeca-2,5-Dienoyl Coenzyme A [peroxisome]
   Genes: ACOX3

1322. Enoyl Coenzyme A Hydratase (No1) (RE2921XNo1)
   H2O [peroxisome] + Trans,Cis-Dodeca-2,5-Dienoyl Coenzyme A [peroxisome] + 1.5288e-07 prot_Q08426 [cytosol] -> 3(S)-3-Hydroxydodecen-(5Z)-Oyl Coenzyme A [peroxisome]
   Genes: EHHADH

1323. RE2915X (reversible) (No2) (RE2915X_REVNo2)
   8.0051e-05 prot_Q15067 [cytosol] + pmet_RE2915X_REV [peroxisome] -> FADH2 [peroxisome] + Trans,Cis-Dodeca-2,5-Dienoyl Coenzyme A [peroxisome]
   Genes: ACOX1

1324. RE2915X (No2) (RE2915XNo2)
   8.0051e-05 prot_Q15067 [cytosol] + pmet_RE2915X [peroxisome] -> (5Z)-dodecenoyl-CoA [peroxisome] + FAD [peroxisome]
   Genes: ACOX1

1325. 3-Hydroxyacyl Coenzyme A Dehydrogenase (reversible) (No2) (RE2910X_REVNo2)
   6.6138e-11 prot_P51659 [cytosol] + pmet_RE2910X_REV [peroxisome] -> NAD+ [peroxisome] + 3(S)-3-Hydroxydodecen-(5Z)-Oyl Coenzyme A [peroxisome]
   Genes: HSD17B4

1326. 3-Hydroxyacyl Coenzyme A Dehydrogenase (No2) (RE2910XNo2)
   6.6138e-11 prot_P51659 [cytosol] + pmet_RE2910X [peroxisome] -> H+ [peroxisome] + NADH [peroxisome] + 3-Oxolaur-Cis-5-Enoyl Coenzyme A [peroxisome]
   Genes: HSD17B4

1327. RE2914X (arm) (arm_RE2914X)
   (7Z)-tetradecenoyl-CoA + FAD -> pmet_RE2914X  (peroxisome)
   Genes: ACOX3 or ACOX1

1328. RE2914X (No1) (RE2914XNo1)
   8.0051e-05 prot_O15254 [cytosol] + pmet_RE2914X [peroxisome] -> FADH2 [peroxisome] + trans,cis-myristo-2,7-dienoyl-CoA [peroxisome]
   Genes: ACOX3

1329. RE2914X (reversible) (arm) (arm_RE2914X_REV)
   FADH2 + trans,cis-myristo-2,7-dienoyl-CoA -> pmet_RE2914X_REV  (peroxisome)
   Genes: ACOX3 or ACOX1

1330. RE2914X (reversible) (No1) (RE2914X_REVNo1)
   8.0051e-05 prot_O15254 [cytosol] + pmet_RE2914X_REV [peroxisome] -> (7Z)-tetradecenoyl-CoA [peroxisome] + FAD [peroxisome]
   Genes: ACOX3

1331. RE2914X (reversible) (No2) (RE2914X_REVNo2)
   8.0051e-05 prot_Q15067 [cytosol] + pmet_RE2914X_REV [peroxisome] -> (7Z)-tetradecenoyl-CoA [peroxisome] + FAD [peroxisome]
   Genes: ACOX1

1332. RE2914X (No2) (RE2914XNo2)
   8.0051e-05 prot_Q15067 [cytosol] + pmet_RE2914X [peroxisome] -> FADH2 [peroxisome] + trans,cis-myristo-2,7-dienoyl-CoA [peroxisome]
   Genes: ACOX1

1333. Phytanoyl Coenzyme A Dioxygenase (No1) (RE3066XNo1)
   AKG [peroxisome] + O2 [peroxisome] + 3(S)-Phytanoyl Coenzyme A [peroxisome] + 3.5613e-05 prot_O14832 [cytosol] -> CO2 [peroxisome] + succinate [peroxisome] + 3(S)-2-Hydroxyphytanoyl Coenzyme A [peroxisome]
   Genes: PHYH

1334. Phytanate- Coenzyme A Ligase (No1) (RE3075XNo1)
   ATP [peroxisome] + CoA [peroxisome] + phytanic acid [peroxisome] + 4.6296e-05 prot_O14975 [cytosol] -> AMP [peroxisome] + PPi [peroxisome] + 3(S)-Phytanoyl Coenzyme A [peroxisome]
   Genes: SLC27A2

1335. Phytanate- Coenzyme A Ligase (reversible) (No1) (RE3075X_REVNo1)
   AMP [peroxisome] + PPi [peroxisome] + 3(S)-Phytanoyl Coenzyme A [peroxisome] + 4.6296e-05 prot_O14975 [cytosol] -> ATP [peroxisome] + CoA [peroxisome] + phytanic acid [peroxisome]
   Genes: SLC27A2

1336. RE3104R (No1) (RE3104RNo1)
   H+ [endoplasmic reticulum] + NADPH [endoplasmic reticulum] + trans-2-cis,cis,cis-8,11,14-eicosatetraenoyl-CoA [endoplasmic reticulum] + 3.8052e-06 prot_Q9BW60 [cytosol] -> dihomo-gamma-linolenoyl-CoA [endoplasmic reticulum] + NADP+ [endoplasmic reticulum]
   Genes: ELOVL1

1337. RE3165R (arm) (arm_RE3165R)
   dihomo-gamma-linolenoyl-CoA + H+ + malonyl-CoA -> pmet_RE3165R  (endoplasmic reticulum)
   Genes: ELOVL5 or ELOVL1 or ELOVL6 or ELOVL2

1338. RE3165R (No1) (RE3165RNo1)
   0.00010288 prot_Q9NYP7 [cytosol] + pmet_RE3165R [endoplasmic reticulum] -> CO2 [endoplasmic reticulum] + CoA [endoplasmic reticulum] + 3-oxo-docosa-cis,cis,cis-10,13,16-trienoyl-CoA [endoplasmic reticulum]
   Genes: ELOVL5

1339. RE3166R (No1) (RE3166RNo1)
   H+ [endoplasmic reticulum] + NADPH [endoplasmic reticulum] + 3-oxo-docosa-cis,cis,cis-10,13,16-trienoyl-CoA [endoplasmic reticulum] + 3.8052e-06 prot_Q9BW60 [cytosol] -> NADP+ [endoplasmic reticulum] + 3(S)-hydroxy-10,13,16-all-cis-docosatrienoyl-CoA [endoplasmic reticulum]
   Genes: ELOVL1

1340. RE3167R (No1) (RE3167RNo1)
   3(S)-hydroxy-10,13,16-all-cis-docosatrienoyl-CoA [endoplasmic reticulum] + 1.4172e-07 prot_Q9BW60 [cytosol] -> H2O [endoplasmic reticulum] + trans,cis,cis,cis-2,10,13,16-docosatetraenoyl-CoA [endoplasmic reticulum]
   Genes: ELOVL1

1341. RE3168R (No1) (RE3168RNo1)
   H+ [endoplasmic reticulum] + NADPH [endoplasmic reticulum] + trans,cis,cis,cis-2,10,13,16-docosatetraenoyl-CoA [endoplasmic reticulum] + 3.8052e-06 prot_Q9BW60 [cytosol] -> 10,13,16-docosatrienoyl-CoA [endoplasmic reticulum] + NADP+ [endoplasmic reticulum]
   Genes: ELOVL1

1342. RE3168R (reversible) (No1) (RE3168R_REVNo1)
   10,13,16-docosatrienoyl-CoA [endoplasmic reticulum] + NADP+ [endoplasmic reticulum] + 1.4172e-07 prot_Q9BW60 [cytosol] -> H+ [endoplasmic reticulum] + NADPH [endoplasmic reticulum] + trans,cis,cis,cis-2,10,13,16-docosatetraenoyl-CoA [endoplasmic reticulum]
   Genes: ELOVL1

1343. RE3167R (reversible) (No1) (RE3167R_REVNo1)
   H2O [endoplasmic reticulum] + trans,cis,cis,cis-2,10,13,16-docosatetraenoyl-CoA [endoplasmic reticulum] + 1.4172e-07 prot_Q9BW60 [cytosol] -> 3(S)-hydroxy-10,13,16-all-cis-docosatrienoyl-CoA [endoplasmic reticulum]
   Genes: ELOVL1

1344. RE3166R (reversible) (No1) (RE3166R_REVNo1)
   NADP+ [endoplasmic reticulum] + 3(S)-hydroxy-10,13,16-all-cis-docosatrienoyl-CoA [endoplasmic reticulum] + 1.4172e-07 prot_Q9BW60 [cytosol] -> H+ [endoplasmic reticulum] + NADPH [endoplasmic reticulum] + 3-oxo-docosa-cis,cis,cis-10,13,16-trienoyl-CoA [endoplasmic reticulum]
   Genes: ELOVL1

1345. RE3165R (No2) (RE3165RNo2)
   0.00010288 prot_Q9BW60 [cytosol] + pmet_RE3165R [endoplasmic reticulum] -> CO2 [endoplasmic reticulum] + CoA [endoplasmic reticulum] + 3-oxo-docosa-cis,cis,cis-10,13,16-trienoyl-CoA [endoplasmic reticulum]
   Genes: ELOVL1

1346. RE3165R (No3) (RE3165RNo3)
   0.00010288 prot_Q9H5J4 [cytosol] + pmet_RE3165R [endoplasmic reticulum] -> CO2 [endoplasmic reticulum] + CoA [endoplasmic reticulum] + 3-oxo-docosa-cis,cis,cis-10,13,16-trienoyl-CoA [endoplasmic reticulum]
   Genes: ELOVL6

1347. RE3165R (No4) (RE3165RNo4)
   0.00010288 prot_Q9NXB9 [cytosol] + pmet_RE3165R [endoplasmic reticulum] -> CO2 [endoplasmic reticulum] + CoA [endoplasmic reticulum] + 3-oxo-docosa-cis,cis,cis-10,13,16-trienoyl-CoA [endoplasmic reticulum]
   Genes: ELOVL2

1348. RE3104R (reversible) (No1) (RE3104R_REVNo1)
   dihomo-gamma-linolenoyl-CoA [endoplasmic reticulum] + NADP+ [endoplasmic reticulum] + 1.4172e-07 prot_Q9BW60 [cytosol] -> H+ [endoplasmic reticulum] + NADPH [endoplasmic reticulum] + trans-2-cis,cis,cis-8,11,14-eicosatetraenoyl-CoA [endoplasmic reticulum]
   Genes: ELOVL1

1349. RE3147R (No1) (RE3147RNo1)
   (4Z,7Z,10Z,13Z,16Z,19Z)-docosahexaenoyl-CoA [endoplasmic reticulum] + 3 H+ [endoplasmic reticulum] + NADPH [endoplasmic reticulum] + 3.8052e-06 prot_Q9BW60 [cytosol] -> (7Z,10Z,13Z,16Z)-docosatetraenoyl-CoA [endoplasmic reticulum] + NADP+ [endoplasmic reticulum]
   Genes: ELOVL1

1350. RE3148R (arm) (arm_RE3148R)
   (7Z,10Z,13Z,16Z)-docosatetraenoyl-CoA + malonyl-CoA -> pmet_RE3148R  (endoplasmic reticulum)
   Genes: ELOVL5 or ELOVL1 or ELOVL6 or ELOVL2

1351. RE3148R (No1) (RE3148RNo1)
   0.00010288 prot_Q9NYP7 [cytosol] + pmet_RE3148R [endoplasmic reticulum] -> CO2 [endoplasmic reticulum] + CoA [endoplasmic reticulum] + H+ [endoplasmic reticulum] + 3-oxo-all-cis-6,9,12,15,18-tetracosapentaenoyl-CoA [endoplasmic reticulum]
   Genes: ELOVL5

1352. RE3148R (No2) (RE3148RNo2)
   0.00010288 prot_Q9BW60 [cytosol] + pmet_RE3148R [endoplasmic reticulum] -> CO2 [endoplasmic reticulum] + CoA [endoplasmic reticulum] + H+ [endoplasmic reticulum] + 3-oxo-all-cis-6,9,12,15,18-tetracosapentaenoyl-CoA [endoplasmic reticulum]
   Genes: ELOVL1

1353. RE3148R (No3) (RE3148RNo3)
   0.00010288 prot_Q9H5J4 [cytosol] + pmet_RE3148R [endoplasmic reticulum] -> CO2 [endoplasmic reticulum] + CoA [endoplasmic reticulum] + H+ [endoplasmic reticulum] + 3-oxo-all-cis-6,9,12,15,18-tetracosapentaenoyl-CoA [endoplasmic reticulum]
   Genes: ELOVL6

1354. RE3148R (No4) (RE3148RNo4)
   0.00010288 prot_Q9NXB9 [cytosol] + pmet_RE3148R [endoplasmic reticulum] -> CO2 [endoplasmic reticulum] + CoA [endoplasmic reticulum] + H+ [endoplasmic reticulum] + 3-oxo-all-cis-6,9,12,15,18-tetracosapentaenoyl-CoA [endoplasmic reticulum]
   Genes: ELOVL2

1355. RE3147R (reversible) (No1) (RE3147R_REVNo1)
   (7Z,10Z,13Z,16Z)-docosatetraenoyl-CoA [endoplasmic reticulum] + NADP+ [endoplasmic reticulum] + 1.4172e-07 prot_Q9BW60 [cytosol] -> (4Z,7Z,10Z,13Z,16Z,19Z)-docosahexaenoyl-CoA [endoplasmic reticulum] + 3 H+ [endoplasmic reticulum] + NADPH [endoplasmic reticulum]
   Genes: ELOVL1

1356. Enoyl Coenzyme A Hydratase (arm) (arm_RE3248M)
   3alpha,7alpha,12alpha-trihydroxy-5beta-cholest-24-enoyl-CoA + H2O -> pmet_RE3248M  (mitochondria)
   Genes: HADHA or EHHADH or ECHS1 or HADHB

1357. Enoyl Coenzyme A Hydratase (No1) (RE3248MNo1)
   4.9017e-08 prot_P40939 [cytosol] + pmet_RE3248M [mitochondria] -> 24(R),25(R)-Varanoyl Coenzyme A [mitochondria]
   Genes: HADHA

1358. 3-Hydroxyacyl Coenzyme A Dehydrogenase (arm) (arm_RE3250M)
   NAD+ + 24(R),25(R)-Varanoyl Coenzyme A -> pmet_RE3250M  (mitochondria)
   Genes: HSD17B10 or EHHADH or HSD17B4 or HADH

1359. 3-Hydroxyacyl Coenzyme A Dehydrogenase (No1) (RE3250MNo1)
   1.5288e-07 prot_Q99714 [cytosol] + pmet_RE3250M [mitochondria] -> H+ [mitochondria] + NADH [mitochondria] + 24-Oxo-25(R)-Trihydroxycoprostanoyl Coenzyme A [mitochondria]
   Genes: HSD17B10

1360. 3-Hydroxyacyl Coenzyme A Dehydrogenase (reversible) (arm) (arm_RE3250M_REV)
   H+ + NADH + 24-Oxo-25(R)-Trihydroxycoprostanoyl Coenzyme A -> pmet_RE3250M_REV  (mitochondria)
   Genes: HSD17B10 or EHHADH or HSD17B4 or HADH

1361. 3-Hydroxyacyl Coenzyme A Dehydrogenase (reversible) (No1) (RE3250M_REVNo1)
   5.4466e-07 prot_Q99714 [cytosol] + pmet_RE3250M_REV [mitochondria] -> NAD+ [mitochondria] + 24(R),25(R)-Varanoyl Coenzyme A [mitochondria]
   Genes: HSD17B10

1362. Enoyl Coenzyme A Hydratase (reversible) (arm) (arm_RE3248M_REV)
   24(R),25(R)-Varanoyl Coenzyme A -> pmet_RE3248M_REV  (mitochondria)
   Genes: HADHA or EHHADH or ECHS1 or HADHB

1363. Enoyl Coenzyme A Hydratase (reversible) (No1) (RE3248M_REVNo1)
   4.9017e-08 prot_P40939 [cytosol] + pmet_RE3248M_REV [mitochondria] -> 3alpha,7alpha,12alpha-trihydroxy-5beta-cholest-24-enoyl-CoA [mitochondria] + H2O [mitochondria]
   Genes: HADHA

1364. Enoyl Coenzyme A Hydratase (reversible) (No2) (RE3248M_REVNo2)
   1.5288e-07 prot_Q08426 [cytosol] + pmet_RE3248M_REV [mitochondria] -> 3alpha,7alpha,12alpha-trihydroxy-5beta-cholest-24-enoyl-CoA [mitochondria] + H2O [mitochondria]
   Genes: EHHADH

1365. Enoyl Coenzyme A Hydratase (reversible) (No3) (RE3248M_REVNo3)
   4.9017e-08 prot_P30084 [cytosol] + pmet_RE3248M_REV [mitochondria] -> 3alpha,7alpha,12alpha-trihydroxy-5beta-cholest-24-enoyl-CoA [mitochondria] + H2O [mitochondria]
   Genes: ECHS1

1366. Enoyl Coenzyme A Hydratase (reversible) (No4) (RE3248M_REVNo4)
   1.8769e-05 prot_P55084 [cytosol] + pmet_RE3248M_REV [mitochondria] -> 3alpha,7alpha,12alpha-trihydroxy-5beta-cholest-24-enoyl-CoA [mitochondria] + H2O [mitochondria]
   Genes: HADHB

1367. 3-Hydroxyacyl Coenzyme A Dehydrogenase (reversible) (No2) (RE3250M_REVNo2)
   5.4466e-07 prot_Q08426 [cytosol] + pmet_RE3250M_REV [mitochondria] -> NAD+ [mitochondria] + 24(R),25(R)-Varanoyl Coenzyme A [mitochondria]
   Genes: EHHADH

1368. 3-Hydroxyacyl Coenzyme A Dehydrogenase (reversible) (No3) (RE3250M_REVNo3)
   6.6138e-11 prot_P51659 [cytosol] + pmet_RE3250M_REV [mitochondria] -> NAD+ [mitochondria] + 24(R),25(R)-Varanoyl Coenzyme A [mitochondria]
   Genes: HSD17B4

1369. 3-Hydroxyacyl Coenzyme A Dehydrogenase (reversible) (No4) (RE3250M_REVNo4)
   5.4466e-07 prot_Q16836 [cytosol] + pmet_RE3250M_REV [mitochondria] -> NAD+ [mitochondria] + 24(R),25(R)-Varanoyl Coenzyme A [mitochondria]
   Genes: HADH

1370. 3-Hydroxyacyl Coenzyme A Dehydrogenase (No2) (RE3250MNo2)
   1.5288e-07 prot_Q08426 [cytosol] + pmet_RE3250M [mitochondria] -> H+ [mitochondria] + NADH [mitochondria] + 24-Oxo-25(R)-Trihydroxycoprostanoyl Coenzyme A [mitochondria]
   Genes: EHHADH

1371. 3-Hydroxyacyl Coenzyme A Dehydrogenase (No3) (RE3250MNo3)
   6.6138e-11 prot_P51659 [cytosol] + pmet_RE3250M [mitochondria] -> H+ [mitochondria] + NADH [mitochondria] + 24-Oxo-25(R)-Trihydroxycoprostanoyl Coenzyme A [mitochondria]
   Genes: HSD17B4

1372. 3-Hydroxyacyl Coenzyme A Dehydrogenase (No4) (RE3250MNo4)
   1.5288e-07 prot_Q16836 [cytosol] + pmet_RE3250M [mitochondria] -> H+ [mitochondria] + NADH [mitochondria] + 24-Oxo-25(R)-Trihydroxycoprostanoyl Coenzyme A [mitochondria]
   Genes: HADH

1373. Enoyl Coenzyme A Hydratase (No2) (RE3248MNo2)
   1.5288e-07 prot_Q08426 [cytosol] + pmet_RE3248M [mitochondria] -> 24(R),25(R)-Varanoyl Coenzyme A [mitochondria]
   Genes: EHHADH

1374. Enoyl Coenzyme A Hydratase (No3) (RE3248MNo3)
   4.9017e-08 prot_P30084 [cytosol] + pmet_RE3248M [mitochondria] -> 24(R),25(R)-Varanoyl Coenzyme A [mitochondria]
   Genes: ECHS1

1375. Enoyl Coenzyme A Hydratase (No4) (RE3248MNo4)
   1.8769e-05 prot_P55084 [cytosol] + pmet_RE3248M [mitochondria] -> 24(R),25(R)-Varanoyl Coenzyme A [mitochondria]
   Genes: HADHB

1376. Enoyl Coenzyme A Hydratase (No1) (RE3248XNo1)
   3alpha,7alpha,12alpha-trihydroxy-5beta-cholest-24-enoyl-CoA [peroxisome] + H2O [peroxisome] + 1.5288e-07 prot_Q08426 [cytosol] -> 24(R),25(R)-Varanoyl Coenzyme A [peroxisome]
   Genes: EHHADH

1377. 3-Hydroxyacyl Coenzyme A Dehydrogenase (arm) (arm_RE3250X)
   NAD+ + 24(R),25(R)-Varanoyl Coenzyme A -> pmet_RE3250X  (peroxisome)
   Genes: EHHADH or HSD17B4

1378. 3-Hydroxyacyl Coenzyme A Dehydrogenase (No1) (RE3250XNo1)
   1.5288e-07 prot_Q08426 [cytosol] + pmet_RE3250X [peroxisome] -> H+ [peroxisome] + NADH [peroxisome] + 24-Oxo-25(R)-Trihydroxycoprostanoyl Coenzyme A [peroxisome]
   Genes: EHHADH

1379. 3-Hydroxyacyl Coenzyme A Dehydrogenase (reversible) (arm) (arm_RE3250X_REV)
   H+ + NADH + 24-Oxo-25(R)-Trihydroxycoprostanoyl Coenzyme A -> pmet_RE3250X_REV  (peroxisome)
   Genes: EHHADH or HSD17B4

1380. 3-Hydroxyacyl Coenzyme A Dehydrogenase (reversible) (No1) (RE3250X_REVNo1)
   5.4466e-07 prot_Q08426 [cytosol] + pmet_RE3250X_REV [peroxisome] -> NAD+ [peroxisome] + 24(R),25(R)-Varanoyl Coenzyme A [peroxisome]
   Genes: EHHADH

1381. Enoyl Coenzyme A Hydratase (reversible) (No1) (RE3248X_REVNo1)
   24(R),25(R)-Varanoyl Coenzyme A [peroxisome] + 1.5288e-07 prot_Q08426 [cytosol] -> 3alpha,7alpha,12alpha-trihydroxy-5beta-cholest-24-enoyl-CoA [peroxisome] + H2O [peroxisome]
   Genes: EHHADH

1382. 3-Hydroxyacyl Coenzyme A Dehydrogenase (reversible) (No2) (RE3250X_REVNo2)
   6.6138e-11 prot_P51659 [cytosol] + pmet_RE3250X_REV [peroxisome] -> NAD+ [peroxisome] + 24(R),25(R)-Varanoyl Coenzyme A [peroxisome]
   Genes: HSD17B4

1383. 3-Hydroxyacyl Coenzyme A Dehydrogenase (No2) (RE3250XNo2)
   6.6138e-11 prot_P51659 [cytosol] + pmet_RE3250X [peroxisome] -> H+ [peroxisome] + NADH [peroxisome] + 24-Oxo-25(R)-Trihydroxycoprostanoyl Coenzyme A [peroxisome]
   Genes: HSD17B4

1384. 3-Hydroxyacyl Coenzyme A Dehydrogenase (No1) (RE3627CNo1)
   H+ + NADPH + 2-trans-4-cis-decadienoyl-CoA + 1.5288e-07 prot_Q99714 -> NADP+ + trans-3-decenoyl-CoA  (cytosol)
   Genes: HSD17B10

1385. 3-Hydroxyacyl Coenzyme A Dehydrogenase (reversible) (No1) (RE3627C_REVNo1)
   NADP+ + trans-3-decenoyl-CoA + 1.1067e-06 prot_Q99714 -> H+ + NADPH + 2-trans-4-cis-decadienoyl-CoA  (cytosol)
   Genes: HSD17B10

Boundary reactions, extracellular, leaves the system: Cis,Cis-11,14-Eicosadienoic Acid.

Boundary reactions, extracellular, enters the system: Cis,Cis-11,14-Eicosadienoic Acid.